tRNA modification in Candidatus Blochmannia pennsylvanicus BPEN

Genome GCF_000011745.1 (Gammaproteobacteria); 18 of 67 orthologous groups present.

- MiaA, tRNA A37 N6-isopentenylltransferase MiaA (COG0324; EC 2.5.1.75): BPEN_RS00390 (WP_011282630.1, 304 aa)
  adenosine(37) in tRNA + dimethylallyl diphosphate = N(6)-dimethylallyladenosine(37) in tRNA + diphosphate
- TsaB, tRNA A37 threonylcarbamoyladenosine modification protein TsaB (COG1214): BPEN_RS02245 (WP_011282985.1, 239 aa)
- TsaC, tRNA A37 threonylcarbamoyladenosine synthetase subunit TsaC/SUA5/YrdC (COG0009; EC 2.7.7.87): BPEN_RS01110 (WP_041567534.1, 180 aa)
  L-threonine + hydrogencarbonate + ATP = L-threonylcarbamoyladenylate + diphosphate + H2O
- TsaD, tRNA A37 threonylcarbamoyltransferase TsaD (COG0533; EC 2.3.1.234): BPEN_RS00290 (WP_011282612.1, 341 aa)
  L-threonylcarbamoyladenylate + adenosine(37) in tRNA = N(6)-L-threonylcarbamoyladenosine(37) in tRNA + AMP + H(+)
- TsaE, tRNA A37 threonylcarbamoyladenosine biosynthesis protein TsaE (COG0802): BPEN_RS00380 (WP_011282628.1, 162 aa)
- TrmD, tRNA G37 N-methylase TrmD (COG0336; EC 2.1.1.228): BPEN_RS00890 (WP_011282726.1, 255 aa)
  guanosine(37) in tRNA + S-adenosyl-L-methionine = N(1)-methylguanosine(37) in tRNA + S-adenosyl-L-homocysteine + H(+)
- MnmA, tRNA U34 2-thiouridine synthase MnmA/TrmU, contains the PP-loop ATPase domain (COG0482; EC 2.8.1.13): BPEN_RS01985 (WP_011282937.1, 367 aa)
  S-sulfanyl-L-cysteinyl-[protein] + uridine(34) in tRNA + AH2 + ATP = 2-thiouridine(34) in tRNA + L-cysteinyl-[protein] + A + AMP + diphosphate + H(+)
- MnmE, tRNA U34 5-carboxymethylaminomethyl modifying GTPase MnmE/TrmE (COG0486): BPEN_RS00060 (WP_011282567.1, 470 aa)
- MnmG, tRNA U34 5-carboxymethylaminomethyl modifying enzyme MnmG/GidA (COG0445): BPEN_RS00010 (WP_011282557.1, 632 aa)
- PcnB, tRNA nucleotidyltransferase/poly(A) polymerase (COG0617; EC 2.7.7.72): BPEN_RS00310 (WP_011282616.1, 408 aa)
  a tRNA precursor + 2 CTP + ATP = a tRNA with a 3' CCA end + 3 diphosphate
- SpoU, tRNA G18 (ribose-2'-O)-methylase SpoU (COG0566; EC 2.1.1.34): BPEN_RS00420 (WP_011282636.1, 247 aa)
  guanosine(18) in tRNA + S-adenosyl-L-methionine = 2'-O-methylguanosine(18) in tRNA + S-adenosyl-L-homocysteine + H(+)
- TadA, tRNA(Arg) A34 adenosine deaminase TadA (COG0590; EC 3.5.4.33): BPEN_RS02750 (WP_011283078.1, 155 aa)
  adenosine(34) in tRNA + H2O + H(+) = inosine(34) in tRNA + NH4(+)
- Tgt, Queuine/archaeosine tRNA-ribosyltransferase (COG0343; EC 2.4.2.29): BPEN_RS01155 (WP_011282774.1, 368 aa)
  7-aminomethyl-7-carbaguanine + guanosine(34) in tRNA = 7-aminomethyl-7-carbaguanosine(34) in tRNA + guanine
- TilS, tRNA(Ile)-lysidine synthase TilS/MesJ or tRNA-C32 2-thiocytidine synthase TtcA (COG0037; EC 6.3.4.19;EC 2.8.1.-): BPEN_RS01455 (WP_011282834.1, 510 aa)
  cytidine(34) in tRNA(Ile2) + L-lysine + ATP = lysidine(34) in tRNA(Ile2) + AMP + diphosphate + H(+)
- Trm7, tRNA-C32/G34 (ribose-2'-O)-methylase Trm7 (COG0293; EC 2.1.1.205): BPEN_RS00485 (WP_011282649.1, 208 aa)
  cytidine(32)/guanosine(34) in tRNA + 2 S-adenosyl-L-methionine = 2'-O-methylcytidine(32)/2'-O-methylguanosine(34) in tRNA + 2 S-adenosyl-L-homocysteine + 2 H(+)
- CmoM, tRNA-U34 5-carboxymethoxyuridine methylase CmoM (COG2227; EC:2.1.1.-): BPEN_RS02430 (WP_011283018.1, 230 aa)
- TruA, tRNA-U38,U39,U40 pseudouridine synthase TruA (COG0101; EC 5.4.99.12): BPEN_RS02530 (WP_011283037.1, 261 aa)
  uridine(38/39/40) in tRNA = pseudouridine(38/39/40) in tRNA
- TruB, tRNA-U55 pseudouridine synthase TruB (COG0130; EC 5.4.99.25): BPEN_RS00535 (WP_011282657.1, 260 aa)
  uridine(55) in tRNA = pseudouridine(55) in tRNA
Not found in this genome: DusA (COG0042), MiaB (COG0621), MiaE (COG4445), TcdA (COG1179), Bud32 (COG3642), Pcc1 (COG2892), Trm11 (COG1041), TrmB (COG0220), MnmC (COG4121), QueA (COG0809), QueC (COG0603), QueD (COG0720), QueE (COG0602), QueFC (COG0780), QueG (COG1600), CCA1 (COG1746), Cgi121 (COG1617), Gcd14 (COG2519), Pus10 (COG1258), SEN2 (COG1676), SelU (COG2603), Tan1 (COG1818), RluF (COG1187), Thg1 (COG4021), TiaS (COG1571), TmcA (COG1444), TmcAL (COG1323), Trl1 (COG5324), Trm4 (COG0144), Trm5 (COG2520), TrmA (COG2265), TrmFO (COG1206), TrmJ (COG0565), Dcm (COG0270), CmoB (COG0500), TapT (COG1187), TrmK (COG2384), TrmL (COG0219), TrmN6 (COG4123), TrmO (COG1720), TrmR (COG4122), TrmY (COG1901), Trm1 (COG1867), Trm10 (COG2419), Trm14 (COG0116), TruD (COG0585), Tyw1 (COG0731), Tyw3 (COG1590),  (COG2117)
